Organism: Algoriphagus lacus. Proteins placed by automatic annotation (unreviewed entries).

Member: 3-deoxy-8-phosphooctulonate synthase (EC 2.5.1.55). Genes: kdsA (D0X99_06325, A0A418PV17)
  D-arabinose 5-phosphate + phosphoenolpyruvate + H2O = 3-deoxy-alpha-D-manno-2-octulosonate-8-phosphate + phosphate [RHEA:14053]

Pathway: lipopolysaccharide biosynthesis (bacterial outer membrane biogenesis) in Algoriphagus lacus.
